Organism: Aquiluna borgnonia. Proteins placed by automatic annotation (unreviewed entries).

Other members. Genes: lspA (HRU87_04145, A0A7D4UAW6)

Pathway: lipoprotein biosynthesis (signal peptide cleavage) (protein modification) in Aquiluna borgnonia.
